A KEGG organism pathway
Organism: Nitrosospira sp. NRS527 (Prokaryotes > Bacteria > Betaproteobacteria > Nitrosospira)
Genes are placed on KEGG's reference pathway by orthology. The organism may not use every step.

Reaction sequence 1 (genes listed for only part of it):
Step 1: D-Glyceraldehyde 3-phosphate + Pyruvate <=> 1-Deoxy-D-xylulose 5-phosphate. Pyruvate + D-Glyceraldehyde 3-phosphate <=> 1-Deoxy-D-xylulose 5-phosphate + CO2 (R05636, EC 2.2.1.7). Catalysed by 1-deoxy-D-xylulose-5-phosphate synthase: NNRS527_02876.
Step 2: 1-Deoxy-D-xylulose 5-phosphate => 2-C-Methyl-D-erythritol 4-phosphate. 2-C-Methyl-D-erythritol 4-phosphate + NADP+ <=> 1-Deoxy-D-xylulose 5-phosphate + NADPH + H+ (R05688, EC 1.1.1.267). Catalysed by 1-deoxy-D-xylulose-5-phosphate reductoisomerase: NNRS527_00668.
Step 3: 2-C-Methyl-D-erythritol 4-phosphate => 4-(Cytidine 5'-diphospho)-2-C-methyl-D-erythritol. 2-C-Methyl-D-erythritol 4-phosphate + CTP <=> 4-(Cytidine 5'-diphospho)-2-C-methyl-D-erythritol + Diphosphate (R05633, EC 2.7.7.60). Catalysed by 2-C-methyl-D-erythritol 4-phosphate cytidylyltransferase: NNRS527_02273.
Step 4: 4-(Cytidine 5'-diphospho)-2-C-methyl-D-erythritol => 2-Phospho-4-(cytidine 5'-diphospho)-2-C-methyl-D-erythritol. 4-(Cytidine 5'-diphospho)-2-C-methyl-D-erythritol + ATP <=> 2-Phospho-4-(cytidine 5'-diphospho)-2-C-methyl-D-erythritol + ADP (R05634, EC 2.7.1.148). Catalysed by 4-diphosphocytidyl-2-C-methyl-D-erythritol kinase: NNRS527_00583.
Step 5: 2-Phospho-4-(cytidine 5'-diphospho)-2-C-methyl-D-erythritol => 2-C-Methyl-D-erythritol 2,4-cyclodiphosphate. 2-Phospho-4-(cytidine 5'-diphospho)-2-C-methyl-D-erythritol <=> 2-C-Methyl-D-erythritol 2,4-cyclodiphosphate + CMP (R05637, EC 4.6.1.12). Catalysed by 2-C-methyl-D-erythritol 2,4-cyclodiphosphate synthase: NNRS527_02272.
Step 6: 2-C-Methyl-D-erythritol 2,4-cyclodiphosphate => 1-Hydroxy-2-methyl-2-butenyl 4-diphosphate. 2-C-Methyl-D-erythritol 2,4-cyclodiphosphate + 2 Reduced ferredoxin <=> 1-Hydroxy-2-methyl-2-butenyl 4-diphosphate + H2O + 2 Oxidized ferredoxin (R08689, EC 1.17.7.1). Catalysed by (E)-4-hydroxy-3-methylbut-2-enyl-diphosphate synthase: NNRS527_02537. Alternatively: 1-Hydroxy-2-methyl-2-butenyl 4-diphosphate + H2O + Oxidized flavodoxin <=> 2-C-Methyl-D-erythritol 2,4-cyclodiphosphate + Reduced flavodoxin (R10859, EC 1.17.7.3). Catalysed by (E)-4-hydroxy-3-methylbut-2-enyl-diphosphate synthase: NNRS527_02537.
Step 7: 1-Hydroxy-2-methyl-2-butenyl 4-diphosphate => Isopentenyl diphosphate. 1-Hydroxy-2-methyl-2-butenyl 4-diphosphate + 2 Reduced ferredoxin + 2 H+ <=> Isopentenyl diphosphate + 2 Oxidized ferredoxin + H2O (R05884, EC 1.17.7.4). Catalysed by 4-hydroxy-3-methylbut-2-en-1-yl diphosphate reductase: NNRS527_00054.
Step 8: Isopentenyl diphosphate <=> Dimethylallyl diphosphate. Reaction R01123. No gene is listed for this step.

Reaction sequence 2 (genes listed for only part of it):
Step 1: Dimethylallyl diphosphate + Isopentenyl diphosphate => Geranyl diphosphate. Dimethylallyl diphosphate + Isopentenyl diphosphate <=> Diphosphate + Geranyl diphosphate (R01658, EC 2.5.1.1). Catalysed by farnesyl diphosphate synthase: NNRS527_02877.
Step 2: Geranyl diphosphate + Isopentenyl diphosphate => trans,trans-Farnesyl diphosphate. Geranyl diphosphate + Isopentenyl diphosphate <=> Diphosphate + trans,trans-Farnesyl diphosphate (R02003, EC 2.5.1.10). Catalysed by farnesyl diphosphate synthase: NNRS527_02877.
Step 3: trans,trans-Farnesyl diphosphate + Isopentenyl diphosphate => Geranylgeranyl diphosphate. Reaction R02061. No gene is listed for this step.

Further reactions:
  trans-Anhydromevalonate 5-phosphate => Isopentenyl phosphate. trans-Anhydromevalonate 5-phosphate <=> Isopentenyl phosphate + CO2 (R12895, EC 4.1.1.126). Catalysed by flavin prenyltransferase: NNRS527_01684.
  1-Hydroxy-2-methyl-2-butenyl 4-diphosphate => Dimethylallyl diphosphate. Dimethylallyl diphosphate + 2 Oxidized ferredoxin + H2O <=> 1-Hydroxy-2-methyl-2-butenyl 4-diphosphate + 2 Reduced ferredoxin + 2 H+ (R08210, EC 1.17.7.4). Catalysed by 4-hydroxy-3-methylbut-2-en-1-yl diphosphate reductase: NNRS527_00054.
  trans,trans-Farnesyl diphosphate => di-trans,poly-cis-Undecaprenyl diphosphate. trans,trans-Farnesyl diphosphate + 8 Isopentenyl diphosphate <=> di-trans,poly-cis-Undecaprenyl diphosphate + 8 Diphosphate (R06447, EC 2.5.1.31). Catalysed by undecaprenyl diphosphate synthase: NNRS527_00666, NNRS527_01030.
  trans,trans-Farnesyl diphosphate => all-trans-Octaprenyl diphosphate. trans,trans-Farnesyl diphosphate + 5 Isopentenyl diphosphate <=> all-trans-Octaprenyl diphosphate + 5 Diphosphate (R09248, EC 2.5.1.90). Catalysed by octaprenyl-diphosphate synthase: NNRS527_02028.
  S-Farnesyl protein => Protein C-terminal S-farnesyl-L-cysteine. S-Farnesyl protein + H2O <=> Protein C-terminal S-farnesyl-L-cysteine + Peptide (R09845, EC 3.4.24.84). Catalysed by STE24 endopeptidase: NNRS527_00727.

Name of this pathway: Terpenoid backbone biosynthesis - Nitrosospira sp. NRS527
KEGG pathway niz00900
Class: Metabolism > Metabolism of terpenoids and polyketides
